One subsystem of 16bestgem Heterosigma akashiwo, a genome-scale metabolic model of Heterosigma akashiwo: 3 reactions and 5 genes.

reaction | equation | compartment | EC | gene rule | PMID
L-Ascorbate:hydrogen-peroxide oxidoreductase | hydrogen peroxide + 2 L-ascorbate → 2 H2O + L-ascorbate + dehydroascorbate | cytosol | - | (H_akashiwo_Contig93_9_1) or (H_akashiwo_Contig1286_4_1) or (H_akashiwo_Contig346_7_1 and H_akashiwo_Contig1012_1_1) or (H_akashiwo_Contig1286_4_1 and H_akashiwo_Contig93_9_1) or (H_akashiwo_Contig246_11_1) | -
RXN-12869 | 2 dehydroascorbate + dioxygen → 2 cyclic-2,3-O-oxalyl-L-threonate | cytosol | - | - | -
RXN-12872 | cyclic-2,3-O-oxalyl-L-threonate → cyclic- 3,4-O-oxalyl-L-threonate | cytosol | - | - | -

Subsystem: L-ascorbate degradation III